Path2Models BMID000000141184: Benzoate degradation
Organism: Hyphomicrobium sp. (strain MC1)
6 reactions and 14 genes.
The model assigns no subsystems; reactions are grouped by the KEGG pathway of their KEGG reaction, so a group may be only a fragment of its pathway. Arrows are two-way because the pipeline did not curate directions.

1. Acetyl-CoA:acetyl-CoA C-acetyltransferase, EC 2.3.1.16, 2.3.1.9
   CoA + acetoacetyl-CoA(4-) <-> 2 acetyl-CoA(4-)  (intracellular)
   Genes: HYPMC_2195 or HYPMC_4080 or HYPMC_4284
   KEGG R00238

2. acetaldehyde:NAD+ oxidoreductase (CoA-acetylating), EC 1.2.1.10
   H(+) + NADH(2-) + acetyl-CoA(4-) <-> CoA + acetaldehyde + NAD(+)  (intracellular)
   Genes: MetaCyc_GJ7O_178_MONOMER
   KEGG R00228

3. (S)-3-Hydroxybutanoyl-CoA:NADP+ oxidoreductase, EC 1.1.1.157, 1.1.1.35
   H(+) + acetoacetyl-CoA(4-) + NADPH <-> (S)-3-hydroxybutanoyl-CoA(4-) + NADP(+)  (intracellular)
   Genes: HYPMC_4883 or HYPMC_2196
   KEGG R01976

4. (S)-3-Hydroxybutanoyl-CoA hydro-lyase, EC 4.2.1.-, 4.2.1.116, 4.2.1.17, 4.2.1.55
   H2O + crotonoyl-CoA(4-) <-> (S)-3-hydroxybutanoyl-CoA(4-)  (intracellular)
   Genes: HYPMC_2196 or HYPMC_3353 or MetaCyc_GJ7O_163_MONOMER or MetaCyc_GJ7O_2113_MONOMER or MetaCyc_GJ7O_2788_MONOMER or MetaCyc_GJ7O_3366_MONOMER
   KEGG R03026

5. Glutaconyl-1-CoA carboxy-lyase, EC 1.3.8.6, 4.1.1.70
   H(+) + trans-glutaconyl-CoA <-> CO(2) + crotonoyl-CoA(4-)  (intracellular)
   Genes: MetaCyc_GJ7O_296_MONOMER or MetaCyc_GJ7O_3459_MONOMER
   KEGG R03028

6. R03966, EC 5.3.2.-, 5.3.2.6
   (3E)-2-oxohex-3-enedioate <-> (3E)-2-oxohex-3-enedioate  (intracellular)
   Genes: HYPMC_3921
   KEGG R03966